Organism: Nycticryphes semicollaris. Proteins placed by automatic annotation (unreviewed entries).

Sub-pathway: CTP from UDP
Step 2 of 2: CTP synthase (glutamine hydrolyzing) (EC 6.3.4.2). Genes: Ctps1 (NYCSEM_R14740, A0A7L1HYR3), Ctps2 (NYCSEM_R07931, A0A7L1I850)
  UTP + L-glutamine + ATP + H2O = CTP + L-glutamate + ADP + phosphate + 2 H(+) [RHEA:26426]

Pathway: CTP biosynthesis via de novo pathway (pyrimidine metabolism) in Nycticryphes semicollaris.
